A KEGG organism pathway
Organism: Caldicellulosiruptor kronotskyensis (Prokaryotes > Bacteria > other Bacillota > Caldicellulosiruptor)
Derived from the reference map by orthology, which does not show that the pathway is active here.

## Reaction sequence 1
Step 1: D-Fructose 6-phosphate => D-Glucosamine 6-phosphate. L-Glutamine + D-Fructose 6-phosphate <=> L-Glutamate + D-Glucosamine 6-phosphate (R00768, EC 2.6.1.16). Catalysed by glutamine---fructose-6-phosphate transaminase (isomerizing): Calkro_0098, Calkro_0231.
Step 2: D-Glucosamine 6-phosphate <=> alpha-D-Glucosamine 1-phosphate. alpha-D-Glucosamine 1-phosphate <=> D-Glucosamine 6-phosphate (R02060, EC 5.4.2.10). Catalysed by phosphoglucosamine mutase: Calkro_0230.
Step 3: alpha-D-Glucosamine 1-phosphate => N-Acetyl-alpha-D-glucosamine 1-phosphate. Acetyl-CoA + alpha-D-Glucosamine 1-phosphate <=> CoA + N-Acetyl-alpha-D-glucosamine 1-phosphate (R05332, EC 2.3.1.157). Catalysed by bifunctional UDP-N-acetylglucosamine pyrophosphorylase / glucosamine-1-phosphate N-acetyltransferase: Calkro_1991.
Step 4: N-Acetyl-alpha-D-glucosamine 1-phosphate => UDP-N-acetyl-alpha-D-glucosamine. UTP + N-Acetyl-alpha-D-glucosamine 1-phosphate <=> Diphosphate + UDP-N-acetyl-alpha-D-glucosamine (R00416, EC 2.7.7.23). Catalysed by bifunctional UDP-N-acetylglucosamine pyrophosphorylase / glucosamine-1-phosphate N-acetyltransferase: Calkro_1991.
Step 5: UDP-N-acetyl-alpha-D-glucosamine => UDP-N-acetyl-3-(1-carboxyvinyl)-D-glucosamine. Phosphoenolpyruvate + UDP-N-acetyl-alpha-D-glucosamine <=> UDP-N-acetyl-3-(1-carboxyvinyl)-D-glucosamine + Orthophosphate (R00660, EC 2.5.1.7). Catalysed by UDP-N-acetylglucosamine 1-carboxyvinyltransferase: Calkro_2371, Calkro_1996, Calkro_1872.
Step 6: UDP-N-acetyl-3-(1-carboxyvinyl)-D-glucosamine => UDP-N-acetylmuramate. UDP-N-acetylmuramate + NAD+ <=> UDP-N-acetyl-3-(1-carboxyvinyl)-D-glucosamine + NADH + H+ (R03191, EC 1.3.1.98). Catalysed by UDP-N-acetylmuramate dehydrogenase: Calkro_2301. Alternatively: UDP-N-acetylmuramate + NADP+ <=> UDP-N-acetyl-3-(1-carboxyvinyl)-D-glucosamine + NADPH + H+ (R03192, EC 1.3.1.98). Catalysed by UDP-N-acetylmuramate dehydrogenase: Calkro_2301.

## Reaction sequence 2
Step 1: D-Fructose 6-phosphate <=> D-Mannose 6-phosphate. D-Mannose 6-phosphate <=> D-Fructose 6-phosphate (R00772, EC 5.3.1.8). Catalysed by glucose/mannose-6-phosphate isomerase: Calkro_2007.
Step 2: D-Mannose 6-phosphate <=> D-Mannose 1-phosphate (R01818, EC 5.4.2.8). Catalysed by mannose-1-phosphate guanylyltransferase / phosphomannomutase: Calkro_2345.
Step 3: D-Mannose 1-phosphate <=> GDP-mannose. GTP + D-Mannose 1-phosphate <=> Diphosphate + GDP-mannose (R00885, EC 2.7.7.13). Catalysed by mannose-1-phosphate guanylyltransferase: Calkro_1239, Calkro_2240; mannose-1-phosphate guanylyltransferase / phosphomannomutase: Calkro_2345.

## Reaction sequence 3
Step 1: alpha-D-Galactose => alpha-D-Galactose 1-phosphate. ATP + alpha-D-Galactose <=> ADP + alpha-D-Galactose 1-phosphate (R01092, EC 2.7.1.6). Catalysed by galactokinase: Calkro_1734.
Step 2: alpha-D-Galactose 1-phosphate <=> UDP-alpha-D-galactose. UDP-glucose + alpha-D-Galactose 1-phosphate <=> D-Glucose 1-phosphate + UDP-alpha-D-galactose (R00955, EC 2.7.7.12). Catalysed by UDPglucose--hexose-1-phosphate uridylyltransferase: Calkro_1735.

## Reaction sequence 4
Step 1: UDP-glucose <=> UDP-alpha-D-galactose (R00291, EC 5.1.3.2). Catalysed by UDP-glucose 4-epimerase: Calkro_1548, Calkro_1733.
Step 2: UDP-alpha-D-galactose <=> UDP-alpha-D-galactofuranose (R00505, EC 5.4.99.9). Catalysed by UDP-galactopyranose mutase: Calkro_0049.

## Reaction sequence 5 (genes listed for only part of it)
Step 1: alpha-D-Glucose => alpha-D-Glucose 6-phosphate. ATP + alpha-D-Glucose <=> ADP + alpha-D-Glucose 6-phosphate (R01786, EC 2.7.1.2). Catalysed by glucokinase: Calkro_2082.
Step 2: alpha-D-Glucose 6-phosphate <=> D-Glucose 1-phosphate. Reaction R00959. No gene is listed for this step.
Step 3: D-Glucose 1-phosphate <=> UDP-glucose. UTP + D-Glucose 1-phosphate <=> Diphosphate + UDP-glucose (R00289, EC 2.7.7.9). Catalysed by UTP--glucose-1-phosphate uridylyltransferase: Calkro_1545.

## Further reactions
UDP-N-acetyl-alpha-D-glucosamine <=> UDP-N-acetyl-D-mannosamine (R00420, EC 5.1.3.14). Catalysed by UDP-N-acetylglucosamine 2-epimerase (non-hydrolysing): Calkro_0746.
N-Acetyl-D-glucosamine 6-phosphate => D-Glucosamine 6-phosphate. N-Acetyl-D-glucosamine 6-phosphate + H2O <=> D-Glucosamine 6-phosphate + Acetate (R02059, EC 3.5.1.25). Catalysed by N-acetylglucosamine-6-phosphate deacetylase: Calkro_0105.
Chitobiose => N-Acetyl-D-glucosamine. Chitobiose + H2O <=> 2 N-Acetyl-D-glucosamine (R00022, EC 3.2.1.52). Catalysed by hexosaminidase: Calkro_0104.
Chitobiose => N-Acetyl-D-glucosamine + N-Acetyl-alpha-D-glucosamine 1-phosphate. Chitobiose + Orthophosphate <=> N-Acetyl-D-glucosamine + N-Acetyl-alpha-D-glucosamine 1-phosphate (R09942, EC 2.4.1.280). Catalysed by N,N'-diacetylchitobiose phosphorylase: Calkro_2175, Calkro_0102.
alpha-D-Glucose 6-phosphate <=> beta-D-Fructose 6-phosphate (R02740, EC 5.3.1.9). Catalysed by glucose/mannose-6-phosphate isomerase: Calkro_2007.
alpha-D-Glucose 6-phosphate <=> D-Fructose 6-phosphate (R13199, EC 5.3.1.9). Catalysed by glucose/mannose-6-phosphate isomerase: Calkro_2007.
D-Glucose 1-phosphate <=> ADP-glucose. ATP + D-Glucose 1-phosphate <=> Diphosphate + ADP-glucose (R00948, EC 2.7.7.27). Catalysed by glucose-1-phosphate adenylyltransferase: Calkro_2077, Calkro_2078.
D-Glucose 1-phosphate <=> CDP-glucose. CTP + D-Glucose 1-phosphate <=> Diphosphate + CDP-glucose (R00956, EC 2.7.7.33). Catalysed by glucose-1-phosphate cytidylyltransferase: Calkro_1059.
1,4-beta-D-Xylan => D-Xylose. D-Xylose + 1,4-beta-D-Xylan <=> 1,4-beta-D-Xylan + H2O (R01433, EC 3.2.1.37). Catalysed by xylan 1,4-beta-xylosidase: Calkro_2386, Calkro_2383, Calkro_0573.
UDP-L-arabinose <=> UDP-L-arabinofuranose (R09009, EC 5.4.99.9). Catalysed by UDP-galactopyranose mutase: Calkro_0049.
Arabinan => L-Arabinose. Arabinan + H2O <=> Arabinan + L-Arabinose (R01762, EC 3.2.1.55). Catalysed by alpha-L-arabinofuranosidase: Calkro_0578, Calkro_1591.
GDP-L-fucose <=> GDP-4-dehydro-6-deoxy-D-mannose. GDP-L-fucose + NADP+ <=> GDP-4-dehydro-6-deoxy-D-mannose + NADPH + H+ (R05692, EC 1.1.1.271). Catalysed by GDP-L-fucose synthase: Calkro_0363.
D-Fructose => D-Fructose 6-phosphate. ATP + D-Fructose <=> ADP + D-Fructose 6-phosphate (R00760, EC 2.7.1.4). Catalysed by fructokinase: Calkro_0514.

## Other genes on the map
Calkro_1462: nucleotide sugar dehydrogenase [K13015; EC 1.1.1.136]
Calkro_0896: nucleotide sugar dehydrogenase [K13015; EC 1.1.1.136]
Calkro_0219: oxidoreductase domain protein [K13020; EC 1.1.1.335]
Calkro_1461: oxidoreductase domain protein [K13020; EC 1.1.1.335]
Calkro_1460: hexapeptide repeat-containing transferase [K13018; EC 2.3.1.201]
Calkro_0362: GDP-mannose 4,6-dehydratase [K01711; EC 4.2.1.47]
Calkro_1060: CDP-glucose 4,6-dehydratase [K01709; EC 4.2.1.45]

This pathway is Amino sugar and nucleotide sugar metabolism - Caldicellulosiruptor kronotskyensis.
KEGG pathway ckn00520
Class: Metabolism > Glycan biosynthesis and metabolism

## Modules complete in this genome
UDP-Gal biosynthesis, Gal => UDP-Gal (M00554)
UDP-GlcNAc biosynthesis, prokaryotes, Fru-6P => UDP-GlcNAc (M00909)
UDP-MurNAc biosynthesis, Fru-6P => UDP-MurNAc (M00995)
UDP-Galf biosynthesis, UDP-Glc => UDP-Galf (M01004)
GDP-Man biosynthesis, Fru-6P => GDP-Man (M01000)
